Organism: Desulforamulus reducens MI-1. Proteins placed by automatic annotation (unreviewed entries).

Sub-pathway: 2-amino-4-hydroxy-6-hydroxymethyl-7,8-dihydropteridine diphosphate from 7,8-dihydroneopterin triphosphate
Step 3 of 4: dihydroneopterin aldolase (EC 4.1.2.25). Genes: Dred_0155 (A4J0V1)
  7,8-dihydroneopterin = 6-hydroxymethyl-7,8-dihydropterin + glycolaldehyde [RHEA:10540]
Step 4 of 4: 2-amino-4-hydroxy-6-hydroxymethyldihydropteridine diphosphokinase (EC 2.7.6.3). Genes: Dred_0156 (A4J0V2)
  6-hydroxymethyl-7,8-dihydropterin + ATP = (7,8-dihydropterin-6-yl)methyl diphosphate + AMP + H(+) [RHEA:11412]

Sub-pathway: 7,8-dihydrofolate from 2-amino-4-hydroxy-6-hydroxymethyl-7,8-dihydropteridine diphosphate and 4-aminobenzoate
Step 1 of 2: dihydropteroate synthase (EC 2.5.1.15). Genes: Dred_0154 (A4J0V0)
  (7,8-dihydropterin-6-yl)methyl diphosphate + 4-aminobenzoate = 7,8-dihydropteroate + diphosphate [RHEA:19949]

Pathway: tetrahydrofolate biosynthesis (cofactor biosynthesis) in Desulforamulus reducens MI-1.
